RNA polymerase - Pelodiscus sinensis (Chinese soft-shelled turtle)
KEGG pathway pss03020
Organism: Pelodiscus sinensis (Chinese soft-shelled turtle) (Eukaryotes > Animals > Reptiles > Testudines)
The steps and any description are KEGG's general ones. This genome's genes are matched to them by orthology.
Class: Genetic Information Processing > Transcription

## Genes
* POLR1A (102452943): DNA-directed RNA polymerase I subunit RPA1 [K02999; EC 2.7.7.6]
* POLR1H (102463879): DNA-directed RNA polymerase I subunit RPA12 [K03000]
* POLR1B (102459120): DNA-directed RNA polymerase I subunit RPA2 [K03002; EC 2.7.7.6]
* POLR1E (102450781): DNA-directed RNA polymerase I subunit RPA49 [K03005]
* POLR2A (102448760): LOW QUALITY PROTEIN: DNA-directed RNA polymerase II subunit RPB1-like [K03006; EC 2.7.7.6]
* POLR2L (106731425): DNA-directed RNA polymerases I, II, and III subunit RPABC5 [K03007]
* POLR2J (102453643): DNA-directed RNA polymerase II subunit RPB11-a [K03008]
* POLR2K (102461642): DNA-directed RNA polymerases I, II, and III subunit RPABC4 [K03009]
* POLR2B (102445005): LOW QUALITY PROTEIN: DNA-directed RNA polymerase II subunit RPB2 [K03010; EC 2.7.7.6]
* POLR2C (102460979): DNA-directed RNA polymerase II subunit RPB3 [K03011]
* POLR2D (102459735): DNA-directed RNA polymerase II subunit RPB4 [K03012]
* POLR2E (102443501): DNA-directed RNA polymerases I, II, and III subunit RPABC1 [K03013]
* POLR2F (102451888): DNA-directed RNA polymerases I, II, and III subunit RPABC2 isoform X1 [K03014]
* POLR2G (102463950): DNA-directed RNA polymerase II subunit RPB7 isoform X1 [K03015]
* POLR2H (102459209): DNA-directed RNA polymerases I, II, and III subunit RPABC3 [K03016]
* POLR2I (102455824): DNA-directed RNA polymerase II subunit RPB9 [K03017]
* POLR3A (102445039): DNA-directed RNA polymerase III subunit RPC1 [K03018; EC 2.7.7.6]
* POLR3K (102461650): DNA-directed RNA polymerase III subunit RPC11 [K03019]
* 102449323: DNA-directed RNA polymerases I and III subunit RPAC2 [K03020]
* POLR3B (102447901): DNA-directed RNA polymerase III subunit RPC2 [K03021; EC 2.7.7.6]
* POLR3H (102455145): DNA-directed RNA polymerase III subunit RPC8 [K03022]
* POLR3C (102458601): DNA-directed RNA polymerase III subunit RPC3 [K03023]
* POLR3GL (102454016): DNA-directed RNA polymerase III subunit RPC7 [K03024]
* POLR3G (102459816): DNA-directed RNA polymerase III subunit RPC7 [K03024]
* POLR3F (102457941): DNA-directed RNA polymerase III subunit RPC6 [K03025]
* POLR3D (102460149): DNA-directed RNA polymerase III subunit RPC4 [K03026]
* POLR1C (102455252): DNA-directed RNA polymerases I and III subunit RPAC1 [K03027]
* POLR3E (102445372): DNA-directed RNA polymerase III subunit RPC5 [K14721]
* CRCP (102454504): DNA-directed RNA polymerase III subunit RPC9 [K25304]
